Organism: Fructilactobacillus florum 8D. Proteins placed by automatic annotation (unreviewed entries).

Other members. Genes: B808_437 (W9EET3), B808_439 (W9EI15)

Pathway: isopentenyl diphosphate biosynthesis via mevalonate pathway (isoprenoid biosynthesis) in Fructilactobacillus florum 8D.
